Nucleotide interconversion in Streptomyces massiliensis AP10
Subsystem of AGORA2 Streptomyces massiliensis AP10, a genome-scale metabolic model of Streptomyces massiliensis AP10, version 2.01. It holds 50 reactions and 33 genes.

reaction | equation | compartment | EC | gene rule | PMID
Adenylate Kinase | AMP + ATP <-> 2 ADP | cytosol | 2.7.4.3 | Streptomyces_massiliensis_AP10.RAST.CDS.4667 | -
adenylate kinase (Inorganic triphosphate) | AMP + triphosphate(5-) <-> ADP + Diphosphate | cytosol | 2.7.4.3 | Streptomyces_massiliensis_AP10.RAST.CDS.4667 | -
Adenylate Cyclase | ATP -> 3,5-cyclic AMP(1-) + Diphosphate | cytosol | 4.6.1.1 | (Streptomyces_massiliensis_AP10.RAST.CDS.7403 or Streptomyces_massiliensis_AP10.RAST.CDS.2783) or (Streptomyces_massiliensis_AP10.RAST.CDS.7403 or Streptomyces_massiliensis_AP10.RAST.CDS.2783) | -
Adenylosuccinate Synthase | L-aspartate + GTP + IMP -> N6-(1,2-Dicarboxyethyl)-AMP + GDP + 2 proton + hydrogenphosphate | cytosol | 6.3.4.4 | Streptomyces_massiliensis_AP10.RAST.CDS.144 | -
3, 5-Bisphosphate Nucleotidase | Water + adenosine 3,5-bismonophosphate(4-) -> AMP + hydrogenphosphate | cytosol | 3.1.3.7, 3.1.3.97 | - | -
ATPcytidine 5-Phosphotransferase | ATP + Cytidine -> ADP + CMP + proton | cytosol | 2.7.1.213, 2.7.1.48 | Streptomyces_massiliensis_AP10.RAST.CDS.2127 | -
cytidine kinase (GTP) | Cytidine + GTP -> CMP + GDP + proton | cytosol | 2.7.1.213, 2.7.1.48 | Streptomyces_massiliensis_AP10.RAST.CDS.2127 | -
Cytidylate Kinase (CMP) | ATP + CMP <-> ADP + CDP | cytosol | 2.7.4.14, 2.7.4.25 | Streptomyces_massiliensis_AP10.RAST.CDS.2438 | -
Nucleoside-Diphosphate Kinase (ATP:CDP) | ATP + CDP <-> ADP + CTP | cytosol | 2.7.4.6 | Streptomyces_massiliensis_AP10.RAST.CDS.2894 or Streptomyces_massiliensis_AP10.RAST.CDS.1043 | -
dCTP deaminase | CTP + Water + proton -> Ammonium + UTP | cytosol | 3.5.4.13 | Streptomyces_massiliensis_AP10.RAST.CDS.188 | -
CTP Synthase (NH3) | ATP + Ammonium + UTP -> ADP + CTP + 2 proton + hydrogenphosphate | cytosol | 6.3.4.2 | Streptomyces_massiliensis_AP10.RAST.CDS.2430 | -
UTPcytidine 5-phosphotransferase | Cytidine + UTP -> CMP + proton + UDP | cytosol | 2.7.1.48 | Streptomyces_massiliensis_AP10.RAST.CDS.2127 | -
Nucleoside-Diphosphate Kinase (ATP:UDP) | ATP + UDP <-> ADP + UTP | cytosol | 2.7.4.6 | Streptomyces_massiliensis_AP10.RAST.CDS.1043 or Streptomyces_massiliensis_AP10.RAST.CDS.2894 | -
Ribonucleoside-Diphosphate Reductase (CDP) | CDP + Reduced thioredoxin -> dCDP + Water + Oxidized thioredoxin | cytosol | 1.17.4.1 | Streptomyces_massiliensis_AP10.RAST.CDS.3867 or Streptomyces_massiliensis_AP10.RAST.CDS.3866 | -
Cytidylate Kinase (dCMP) | ATP + dCMP <-> ADP + dCDP | cytosol | 2.7.4.13, 2.7.4.14, 2.7.4.25 | Streptomyces_massiliensis_AP10.RAST.CDS.2438 | -
Nucleoside-Diphosphate Kinase (ATP:dCDP) | ATP + dCDP <-> ADP + dCTP | cytosol | 2.7.4.6 | Streptomyces_massiliensis_AP10.RAST.CDS.1043 or Streptomyces_massiliensis_AP10.RAST.CDS.2894 | -
dCTP deaminase | dCTP + Water + proton -> dUTP + Ammonium | cytosol | 3.5.4.13 | Streptomyces_massiliensis_AP10.RAST.CDS.188 | -
Nucleoside-Diphosphate Kinase (ATP:dUDP) | ATP + dUDP <-> ADP + dUTP | cytosol | 2.7.4.6 | Streptomyces_massiliensis_AP10.RAST.CDS.2894 or Streptomyces_massiliensis_AP10.RAST.CDS.1043 | -
Deoxyguanylate Kinase (dGMP:ATP) | ATP + dGMP <-> ADP + dGDP | cytosol | 2.7.4.12, 2.7.4.13, 2.7.4.8 | Streptomyces_massiliensis_AP10.RAST.CDS.5013 | -
Nucleoside-Diphosphate Kinase (ATP:dGDP) | ATP + dGDP <-> ADP + dGTP | cytosol | 2.7.4.6 | Streptomyces_massiliensis_AP10.RAST.CDS.1043 or Streptomyces_massiliensis_AP10.RAST.CDS.2894 | -
Deoxyuridine Kinase (ATP:Deoxyuridine) | ATP + Deoxyuridine -> ADP + dUMP + proton | cytosol | 2.7.1.145, 2.7.1.21 | Streptomyces_massiliensis_AP10.RAST.CDS.2028 | -
Deoxyuridine Phosphorylase | Deoxyuridine + hydrogenphosphate <-> 2-Deoxy-D-ribose 1-phosphate + uracil | cytosol | 2.4.2.1, 2.4.2.2, 2.4.2.3, 2.4.2.4 | Streptomyces_massiliensis_AP10.RAST.CDS.6508 | -
hypoxanthine dehydrogenase | Water + Hypoxanthine + Nicotinamide adenine dinucleotide -> proton + Nicotinamide adenine dinucleotide - reduced + Xanthine | cytosol | 1.17.1.4 | Streptomyces_massiliensis_AP10.RAST.CDS.465 or (Streptomyces_massiliensis_AP10.RAST.CDS.7314 or Streptomyces_massiliensis_AP10.RAST.CDS.6994) or Streptomyces_massiliensis_AP10.RAST.CDS.7312 or Streptomyces_massiliensis_AP10.RAST.CDS.6993 | -
Purine-Nucleoside Phosphorylase (Xanthosine) | hydrogenphosphate + xanthosine <-> alpha-D-Ribose 1-phosphate + Xanthine | cytosol | 2.4.2.-, 2.4.2.1 | Streptomyces_massiliensis_AP10.RAST.CDS.6508 | -
Purine-Nucleoside Phosphorylase (Adenosine) | Adenosine + hydrogenphosphate <-> Adenine + alpha-D-Ribose 1-phosphate | cytosol | 2.4.2.1 | Streptomyces_massiliensis_AP10.RAST.CDS.6508 | -
IMP Dehydrogenase | Water + IMP + Nicotinamide adenine dinucleotide -> proton + Nicotinamide adenine dinucleotide - reduced + Xanthosine 5-phosphate | cytosol | 1.1.1.205 | Streptomyces_massiliensis_AP10.RAST.CDS.7330 or Streptomyces_massiliensis_AP10.RAST.CDS.3455 | -
GMP Synthase | ATP + L-glutamine + Water + Xanthosine 5-phosphate -> AMP + L-glutamate + GMP + 2 proton + Diphosphate | cytosol | 6.3.5.2 | Streptomyces_massiliensis_AP10.RAST.CDS.3439 | -
Guanylate Kinase (GMP:ATP) | ATP + GMP <-> ADP + GDP | cytosol | 2.7.4.8 | Streptomyces_massiliensis_AP10.RAST.CDS.5013 | -
guanylate kinase (GMPdATP) | dATP + GMP <-> dADP + GDP | cytosol | 2.7.4.8 | Streptomyces_massiliensis_AP10.RAST.CDS.5013 | -
Nucleoside-Diphosphate Kinase (ATP:dADP) | ATP + dADP <-> ADP + dATP | cytosol | 2.7.4.6 | Streptomyces_massiliensis_AP10.RAST.CDS.1043 or Streptomyces_massiliensis_AP10.RAST.CDS.2894 | -
ATP:AMP Phosphotransferase Ec:2.7.4.11 | ATP + dAMP(2-) <-> ADP + dADP | cytosol | 2.7.4.11 | Streptomyces_massiliensis_AP10.RAST.CDS.4667 | -
5-Nucleotidase (GMP) | GMP + Water -> Guanosine + hydrogenphosphate | cytosol | 3.1.3.5 | Streptomyces_massiliensis_AP10.RAST.CDS.5640 | -
5-Nucleotidase (XMP) | Water + Xanthosine 5-phosphate -> hydrogenphosphate + xanthosine | cytosol | 3.1.3.5 | Streptomyces_massiliensis_AP10.RAST.CDS.5640 | -
Nucleoside-Diphosphate Kinase (ATP:GDP) | ATP + GDP <-> ADP + GTP | cytosol | 2.7.4.6 | Streptomyces_massiliensis_AP10.RAST.CDS.1043 or Streptomyces_massiliensis_AP10.RAST.CDS.2894 | -
5-Nucleotidase (dAMP) | dAMP(2-) + Water -> 2-deoxyadenosine + hydrogenphosphate | cytosol | 3.1.3.5, 3.1.3.89 | Streptomyces_massiliensis_AP10.RAST.CDS.5640 | -
Deoxyadenosine Deaminase | 2-deoxyadenosine + Water + proton -> Deoxyinosine + Ammonium | cytosol | 3.5.4.4 | Streptomyces_massiliensis_AP10.RAST.CDS.902 or Streptomyces_massiliensis_AP10.RAST.CDS.558 or Streptomyces_massiliensis_AP10.RAST.CDS.6486 | -
5-Nucleotidase (AMP) | AMP + Water -> Adenosine + hydrogenphosphate | cytosol | 3.1.3.5 | Streptomyces_massiliensis_AP10.RAST.CDS.5640 | -
Adenosine Kinase | Adenosine + ATP -> ADP + AMP + proton | cytosol | 2.7.1.20, 2.7.1.74 | Streptomyces_massiliensis_AP10.RAST.CDS.6835 | -
5-Nucleotidase (dGMP) | dGMP + Water -> Deoxyguanosine + hydrogenphosphate | cytosol | 3.1.3.5, 3.1.3.89 | Streptomyces_massiliensis_AP10.RAST.CDS.5640 | -
Ribonucleoside-Diphosphate Reductase (ADP) | ADP + Reduced thioredoxin -> dADP + Water + Oxidized thioredoxin | cytosol | 1.17.4.1 | Streptomyces_massiliensis_AP10.RAST.CDS.3867 or Streptomyces_massiliensis_AP10.RAST.CDS.3866 | -
Ribonucleoside-Diphosphate Reductase (GDP) | GDP + Reduced thioredoxin -> dGDP + Water + Oxidized thioredoxin | cytosol | 1.17.4.1 | Streptomyces_massiliensis_AP10.RAST.CDS.3867 or Streptomyces_massiliensis_AP10.RAST.CDS.3866 | -
Ribonucleoside-Diphosphate Reductase (UDP) | Reduced thioredoxin + UDP -> dUDP + Water + Oxidized thioredoxin | cytosol | 1.17.4.1 | Streptomyces_massiliensis_AP10.RAST.CDS.3867 or Streptomyces_massiliensis_AP10.RAST.CDS.3866 | -
Sulfate Adenylyltransferase | ATP + proton + sulfate -> 5-adenylyl sulfate(2-) + Diphosphate | cytosol | 2.7.7.4 | Streptomyces_massiliensis_AP10.RAST.CDS.6278 or (Streptomyces_massiliensis_AP10.RAST.CDS.6277 or Streptomyces_massiliensis_AP10.RAST.CDS.6276) | -
Adenylyl-Sulfate Kinase | 5-adenylyl sulfate(2-) + ATP -> ADP + proton + Phosphoadenosine phosphosulfate | cytosol | 2.7.1.25 | Streptomyces_massiliensis_AP10.RAST.CDS.6279 | -
Thymidine Kinase (ATP:Thymidine) | ATP + Thymidine -> ADP + dTMP + proton | cytosol | 2.7.1.145, 2.7.1.21 | Streptomyces_massiliensis_AP10.RAST.CDS.2028 | -
DTMP Kinase | ATP + dTMP -> ADP + dTDP | cytosol | 2.7.4.12, 2.7.4.13, 2.7.4.9 | Streptomyces_massiliensis_AP10.RAST.CDS.1025 | -
Nucleoside-Diphosphate Kinase (ATP:dTDP) | ATP + dTDP <-> ADP + dTTP | cytosol | 2.7.4.6 | Streptomyces_massiliensis_AP10.RAST.CDS.1043 or Streptomyces_massiliensis_AP10.RAST.CDS.2894 | -
UMP Kinase | ATP + UMP <-> ADP + UDP | cytosol | 2.7.4.14, 2.7.4.22, 2.7.4.4 | - | -
ITPcytidine 5-phosphotransferase | Cytidine + ITP(3-) -> CMP + proton + IDP(3-) | cytosol | 2.7.4.14 | Streptomyces_massiliensis_AP10.RAST.CDS.2438 | -
Nucleoside-Diphosphate Kinase (ATP:IDP) | ATP + IDP(3-) <-> ADP + ITP(3-) | cytosol | 2.7.4.6 | Streptomyces_massiliensis_AP10.RAST.CDS.2894 or Streptomyces_massiliensis_AP10.RAST.CDS.1043 | -